Polyketide sugar unit biosynthesis - Leptospirillum sp. Group II
KEGG pathway leg00523
Organism: Leptospirillum sp. Group II (Prokaryotes > Bacteria > Nitrospirota > Leptospirillum)
Genes are placed on KEGG's reference pathway by orthology. The organism may not use every step.
Class: Metabolism > Metabolism of terpenoids and polyketides

dTDP-L-Rha biosynthesis, Glc-1P => dTDP-L-Rha (module M00793, complete in this genome)
Step 1: D-Glucose 1-phosphate => dTDP-glucose. dTTP + D-Glucose 1-phosphate <=> Diphosphate + dTDP-glucose (R02328, EC 2.7.7.24). Catalysed by glucose-1-phosphate thymidylyltransferase: ABH19_03370.
Step 2: dTDP-glucose => dTDP-4-oxo-6-deoxy-D-glucose. dTDP-glucose <=> dTDP-4-oxo-6-deoxy-D-glucose + H2O (R06513, EC 4.2.1.46). Catalysed by dTDP-glucose 4,6-dehydratase: ABH19_03365.
Step 3: dTDP-4-oxo-6-deoxy-D-glucose <=> dTDP-4-dehydro-beta-L-rhamnose (R06514, EC 5.1.3.13). Catalysed by dTDP-4-dehydrorhamnose 3,5-epimerase: ABH19_03375, ABH19_04265.
Step 4: dTDP-4-dehydro-beta-L-rhamnose => dTDP-L-rhamnose. dTDP-L-rhamnose + NADP+ <=> dTDP-4-dehydro-beta-L-rhamnose + NADPH + H+ (R02777, EC 1.1.1.133). Catalysed by dTDP-4-dehydrorhamnose reductase: ABH19_05295.

Modules complete in this genome
  dTDP-L-Rha biosynthesis, Glc-1P => dTDP-L-Rha (M00793)
